# HIF-1 signaling pathway - Cervus canadensis (wapiti)
KEGG pathway ccad04066
Organism: Cervus canadensis (wapiti) (Eukaryotes > Animals > Mammals > Artiodactyla)
Derived from the reference map by orthology, which does not show that the pathway is active here.
Class: Environmental Information Processing > Signal transduction

[Interactions and regulation (reference wiring, genes placed by orthology)]
* IL6 activates IL6R.
* IL6R indirectly activates STAT3.
* STAT3 induces expression of HIF1A.
* IFNG activates IFNGR1/IFNGR2.
* IFNGR1/IFNGR2 indirectly activates RELA/NFKB1.
* RELA/NFKB1 induces expression of HIF1A.
* INS/EGF/IGF1 activates INSR/EGFR/IGF1R.
* INSR/EGFR/IGF1R indirectly activates MAP2K1 group (MAP2K1, 122440231 [MAP2K2], 122440910 [MAP2K2], 122446062 [MAP2K2]) and PIK3CD group (PIK3CD, PIK3CA, PIK3R2, PIK3R1, PIK3R3, 122445271 [PIK3CA_B_D]).
* MAP2K1 group activates MAPK3/MAPK1/122447261 [ERK].
* MAPK3/MAPK1/122447261 [ERK] activates MKNK2/MKNK1.
* MAPK3/MAPK1/122447261 [ERK] inhibits EIF4EBP1.
* MKNK2/MKNK1 activates EIF4E1B/EIF4E/EIF4E2.
* EIF4EBP1 inhibits EIF4E1B/EIF4E/EIF4E2.
* PIK3CD group activates AKT2/AKT3/AKT1.
* AKT2/AKT3/AKT1 indirectly activates MTOR.
* MTOR activates RPS6KB2/RPS6KB1.
* MTOR inhibits EIF4EBP1.
* RPS6KB2/RPS6KB1 activates RPS6 group (RPS6, 122439570 [RP-S6e], 122439586 [RP-S6e], 122447131 [RP-S6e], 122421346 [RP-S6e], 122440004 [RP-S6e], 122423142 [RP-S6e], 122433037 [RP-S6e], 122434130 [RP-S6e], 122454463 [RP-S6e], 122425560 [RP-S6e], 122425446 [RP-S6e], 122425744 [RP-S6e], 122453193 [RP-S6e], 122444818 [RP-S6e]).
* Lipopolysaccharide activates TLR4.
* TLR4 indirectly activates RELA/NFKB1.
* The complex of VHL + RBX1/122426581 [RBX1]/122445122 [RBX1] + ELOB/122432711 [ELOB] + ELOC inhibits HIF1A by ubiquitination.
* Nitric oxide inhibits EGLN1/EGLN2/EGLN3.
* EGLN1/EGLN2/EGLN3 activates HIF1A.
* Oxygen activates EGLN1/EGLN2/EGLN3.
* Fe2+ activates EGLN1/EGLN2/EGLN3.
* The complex of ARNT + EP300/CREBBP + HIF1A induces expression of TIMP1, LTBR, EPO, 122445317 [TF]/122445318 [TF], TFRC, VEGFA, FLT1, EGF, SERPINE1, ANGPT1/ANGPT2/ANGPT4, TEK, EDN1, NOS2, HMOX1, NPPA, SLC2A1, PDK1, HK3 group (HK3, HK2, HK1, HKDC1), PFKP/PFKL/PFKM, GAPDH group (GAPDH, 122429816 [GAPDH], 122439480 [GAPDH], 122452169 [GAPDH], 122428616 [GAPDH]), ALDOB/ALDOA/ALDOC, PGK2 group (PGK2, PGK1, 122431240 [PGK], 122440594 [PGK], 122454293 [PGK]), PFKFB3, LDHB group (LDHB, 122438713 [LDH], 122430778 [LDH], 122430777 [LDH], 122422755 [LDH], 122422620 [LDH], 122433908 [LDH], 122438190 [LDH], 122438210 [LDH]), BCL2, CDKN1A/CDKN1B and ENO2 group (ENO2, ENO3, ENO1, ENO4).
* Ascorbate activates EGLN1/EGLN2/EGLN3.
* 2-Oxoglutarate activates EGLN1/EGLN2/EGLN3.
* CYBB activates Superoxide.
* Superoxide activates PLCG1/PLCG2.
* PLCG1/PLCG2 activates Diacylglycerol and D-myo-Inositol 1,4,5-trisphosphate.
* Diacylglycerol activates PRKCA/PRKCB/PRKCG.
* PRKCA/PRKCB/PRKCG activates MTOR.
* PRKCA/PRKCB/PRKCG inhibits EGLN1/EGLN2/EGLN3.
* Calcium cation activates CAMK2B group (CAMK2B, CAMK2A, CAMK2D, CAMK2G).
* CAMK2B group activates EP300/CREBBP.
* PDK1 inhibits PDHA2 group (PDHA2, PDHB, 122435300 [PDHA], 122435189 [PDHA]) by phosphorylation.

[Genes]
* IL6 (122438196): interleukin-6 [K05405]
* IL6R (122432986): interleukin-6 receptor subunit alpha [K05055]
* STAT3 (122441604): signal transducer and activator of transcription 3 isoform X1 [K04692]
* TLR4 (122431924): toll-like receptor 4 [K10160]
* IFNG (122427438): interferon gamma [K04687]
* IFNGR1 (122433969): interferon gamma receptor 1 isoform X1 [K05132]
* IFNGR2 (122428752): interferon gamma receptor 2 isoform X1 [K05133]
* RELA (122430633): transcription factor p65 isoform X1 [K04735]
* NFKB1 (122422050): nuclear factor NF-kappa-B p105 subunit isoform X1 [K02580]
* INS (122430981): insulin [K04526]
* EGF (122422171): LOW QUALITY PROTEIN: pro-epidermal growth factor [K04357]
* IGF1 (122423293): insulin-like growth factor I isoform X1 [K05459]
* INSR (122440366): insulin receptor isoform X1 [K04527; EC 2.7.10.1]
* EGFR (122424243): epidermal growth factor receptor [K04361; EC 2.7.10.1]
* IGF1R (122454848): insulin-like growth factor 1 receptor isoform X1 [K05087; EC 2.7.10.1]
* MAP2K1 (122443062): dual specificity mitogen-activated protein kinase kinase 1 isoform X1 [K04368; EC 2.7.12.2]
* 122440231: dual specificity mitogen-activated protein kinase kinase 2-like [K04369; EC 2.7.12.2]
* 122440910: dual specificity mitogen-activated protein kinase kinase 2-like [K04369; EC 2.7.12.2]
* 122446062: LOW QUALITY PROTEIN: dual specificity mitogen-activated protein kinase kinase 2-like [K04369; EC 2.7.12.2]
* 122447261: mitogen-activated protein kinase 1-like [K04371; EC 2.7.11.24]
* MAPK3 (122433033): mitogen-activated protein kinase 3 [K04371; EC 2.7.11.24]
* MAPK1 (122455309): mitogen-activated protein kinase 1 [K04371; EC 2.7.11.24]
* MKNK2 (122440161): MAP kinase-interacting serine/threonine-protein kinase 2 isoform X1 [K04372; EC 2.7.11.1]
* MKNK1 (122437024): MAP kinase-interacting serine/threonine-protein kinase 1 isoform X1 [K04372; EC 2.7.11.1]
* PIK3CD (122451688): phosphatidylinositol 4,5-bisphosphate 3-kinase catalytic subunit delta isoform isoform X1 [K00922; EC 2.7.1.153]
* 122445271: phosphatidylinositol 4 [K00922; EC 2.7.1.153]
* PIK3CA (122444906): phosphatidylinositol 4,5-bisphosphate 3-kinase catalytic subunit alpha isoform [K00922; EC 2.7.1.153]
* PIK3R2 (122440740): LOW QUALITY PROTEIN: phosphatidylinositol 3-kinase regulatory subunit beta [K02649]
* PIK3R1 (122454626): phosphatidylinositol 3-kinase regulatory subunit alpha isoform X1 [K02649]
* PIK3R3 (122437038): phosphatidylinositol 3-kinase regulatory subunit gamma isoform X1 [K02649]
* AKT2 (122420500): RAC-beta serine/threonine-protein kinase [K04456; EC 2.7.11.1]
* AKT3 (122452448): RAC-gamma serine/threonine-protein kinase isoform X1 [K04456; EC 2.7.11.1]
* AKT1 (122455107): RAC-alpha serine/threonine-protein kinase [K04456; EC 2.7.11.1]
* MTOR (122452383): serine/threonine-protein kinase mTOR [K07203; EC 2.7.11.1]
* EIF4EBP1 (122432485): eukaryotic translation initiation factor 4E-binding protein 1 [K07205]
* EIF4E1B (122439269): eukaryotic translation initiation factor 4E type 1B [K03259]
* EIF4E (122422342): eukaryotic translation initiation factor 4E isoform X1 [K03259]
* EIF4E2 (122426266): eukaryotic translation initiation factor 4E type 2 isoform X1 [K03259]
* RPS6KB2 (122430962): ribosomal protein S6 kinase beta-2 isoform X1 [K04688; EC 2.7.11.1]
* RPS6KB1 (122450141): ribosomal protein S6 kinase beta-1 isoform X1 [K04688; EC 2.7.11.1]
* 122439570: 40S ribosomal protein S6-like [K02991]
* 122439586: 40S ribosomal protein S6-like isoform X1 [K02991]
* 122447131: 40S ribosomal protein S6 [K02991]
* 122421346: 40S ribosomal protein S6-like [K02991]
* 122440004: 40S ribosomal protein S6 [K02991]
* 122423142: 40S ribosomal protein S6-like [K02991]
* 122433037: 40S ribosomal protein S6-like [K02991]
* 122434130: 40S ribosomal protein S6-like [K02991]
* 122454463: 40S ribosomal protein S6-like [K02991]
* 122425560: 40S ribosomal protein S6-like [K02991]
* 122425446: 40S ribosomal protein S6-like [K02991]
* 122425744: 40S ribosomal protein S6 [K02991]
* 122453193: 40S ribosomal protein S6-like [K02991]
* RPS6 (122452832): 40S ribosomal protein S6 [K02991]
* 122444818: 40S ribosomal protein S6 [K02991]
* HIF1A (122443726): hypoxia-inducible factor 1-alpha [K08268]
* VHL (122424663): von Hippel-Lindau disease tumor suppressor [K03871]
* RBX1 (122423474): E3 ubiquitin-protein ligase RBX1 isoform X1 [K03868; EC 2.3.2.32]
* 122426581: E3 ubiquitin-protein ligase RBX1-like [K03868; EC 2.3.2.32]
* 122445122: E3 ubiquitin-protein ligase RBX1-like [K03868; EC 2.3.2.32]
* ELOC (122451011): elongin-C [K03872]
* 122432711: elongin-B-like [K03873]
* ELOB (122433570): elongin-B isoform X1 [K03873]
* CUL2 (122448292): cullin-2 [K03870]
* EGLN1 (122446667): egl nine homolog 1 [K09592; EC 1.14.11.29]
* EGLN2 (122420569): prolyl hydroxylase EGLN2 [K09592; EC 1.14.11.29]
* EGLN3 (122455242): prolyl hydroxylase EGLN3 [K09592; EC 1.14.11.29]
* ARNT (122434357): aryl hydrocarbon receptor nuclear translocator isoform X1 [K09097]
* EP300 (122423237): histone acetyltransferase p300 isoform X1 [K04498; EC 2.3.1.48]
* CREBBP (122432734): CREB-binding protein [K04498; EC 2.3.1.48]
* CYBB (122435269): cytochrome b-245 heavy chain [K21421; EC 1.-.-.-]
* PLCG1 (122448704): 1-phosphatidylinositol 4,5-bisphosphate phosphodiesterase gamma-1 [K01116; EC 3.1.4.11]
* PLCG2 (122420118): 1-phosphatidylinositol 4,5-bisphosphate phosphodiesterase gamma-2 isoform X1 [K05859; EC 3.1.4.11]
* PRKCA (122424748): protein kinase C alpha type isoform X1 [K02677; EC 2.7.11.13]
* PRKCB (122433081): protein kinase C beta type isoform X1 [K19662; EC 2.7.11.13]
* PRKCG (122420171): protein kinase C gamma type [K19663; EC 2.7.11.13]
* CAMK2B (122438529): calcium/calmodulin-dependent protein kinase type II subunit beta isoform X1 [K04515; EC 2.7.11.17]
* CAMK2A (122439705): calcium/calmodulin-dependent protein kinase type II subunit alpha isoform X1 [K04515; EC 2.7.11.17]
* CAMK2D (122422042): calcium/calmodulin-dependent protein kinase type II subunit delta isoform X1 [K04515; EC 2.7.11.17]
* CAMK2G (122446388): calcium/calmodulin-dependent protein kinase type II subunit gamma isoform X1 [K04515; EC 2.7.11.17]
* TIMP1 (122434590): metalloproteinase inhibitor 1 [K16451]
* LTBR (122423231): tumor necrosis factor receptor superfamily member 3 [K03159]
* EPO (122433436): erythropoietin [K05437]
* 122445317: LOW QUALITY PROTEIN: serotransferrin-like [K14736]
* 122445318: inhibitor of carbonic anhydrase-like isoform X1 [K14736]
* TFRC (122444668): transferrin receptor protein 1 [K06503]
* VEGFA (122429439): vascular endothelial growth factor A isoform X1 [K05448]
* FLT1 (122447130): vascular endothelial growth factor receptor 1 [K05096; EC 2.7.10.1]
* SERPINE1 (122433325): plasminogen activator inhibitor 1 [K03982]
* ANGPT1 (122451126): angiopoietin-1 isoform X1 [K05465]
* ANGPT2 (122432503): angiopoietin-2 [K05466]
* ANGPT4 (122448519): angiopoietin-4 isoform X1 [K05467]
* TEK (122452906): angiopoietin-1 receptor isoform X1 [K05121; EC 2.7.10.1]
* EDN1 (122429914): endothelin-1 [K16366]
* NOS2 (122448629): nitric oxide synthase, inducible isoform X1 [K13241; EC 1.14.13.39]
* HMOX1 (122423719): heme oxygenase 1 [K00510; EC 1.14.14.18]
* NPPA (122452300): natriuretic peptides A [K12334]
* SLC2A1 (122437114): solute carrier family 2, facilitated glucose transporter member 1 [K07299]
* PDK1 (122453647): pyruvate dehydrogenase (acetyl-transferring) kinase isozyme 1, mitochondrial [K12077; EC 2.7.11.2]
* HK3 (122440049): hexokinase-3 [K00844; EC 2.7.1.1]
* HK2 (122441464): hexokinase-2 [K00844; EC 2.7.1.1]
* HK1 (122446471): hexokinase-1 [K00844; EC 2.7.1.1]
* HKDC1 (122446730): hexokinase HKDC1 [K00844; EC 2.7.1.1]
* PFKP (122447904): ATP-dependent 6-phosphofructokinase [K00850; EC 2.7.1.11]
* PFKL (122445406): ATP-dependent 6-phosphofructokinase, liver type [K00850; EC 2.7.1.11]
* PFKM (122427814): ATP-dependent 6-phosphofructokinase, muscle type isoform X1 [K00850; EC 2.7.1.11]
* 122429816: glyceraldehyde-3-phosphate dehydrogenase-like isoform X1 [K00134; EC 1.2.1.12]
* 122439480: glyceraldehyde-3-phosphate dehydrogenase-like [K00134; EC 1.2.1.12]
* GAPDH (122423367): glyceraldehyde-3-phosphate dehydrogenase [K00134; EC 1.2.1.12]
* 122452169: glyceraldehyde-3-phosphate dehydrogenase-like [K00134; EC 1.2.1.12]
* 122428616: glyceraldehyde-3-phosphate dehydrogenase-like [K00134; EC 1.2.1.12]
* ALDOB (122431997): fructose-bisphosphate aldolase B [K01623; EC 4.1.2.13]
* ALDOA (122433601): fructose-bisphosphate aldolase A [K01623; EC 4.1.2.13]
* ALDOC (122448485): fructose-bisphosphate aldolase C [K01623; EC 4.1.2.13]
* ENO2 (122423269): gamma-enolase [K01689; EC 4.2.1.11]
* ENO3 (122446564): beta-enolase isoform X1 [K01689; EC 4.2.1.11]
* ENO1 (122452488): alpha-enolase [K01689; EC 4.2.1.11]
* ENO4 (122445891): enolase 4 isoform X1 [K01689; EC 4.2.1.11]
* PGK2 (122429683): phosphoglycerate kinase 2 [K00927; EC 2.7.2.3]
* 122431240: phosphoglycerate kinase 1-like [K00927; EC 2.7.2.3]
* 122440594: phosphoglycerate kinase 1-like [K00927; EC 2.7.2.3]
* PGK1 (122434969): phosphoglycerate kinase 1 [K00927; EC 2.7.2.3]
* 122454293: phosphoglycerate kinase 1-like [K00927; EC 2.7.2.3]
* PFKFB3 (122447940): 6-phosphofructo-2-kinase/fructose-2,6-bisphosphatase 3 isoform X1 [K01103; EC 2.7.1.105, 3.1.3.46]
* 122438713: L-lactate dehydrogenase B chain-like [K00016; EC 1.1.1.27]
* 122430778: L-lactate dehydrogenase C chain isoform X1 [K00016; EC 1.1.1.27]
* 122430777: L-lactate dehydrogenase A chain isoform X1 [K00016; EC 1.1.1.27]
* 122422755: L-lactate dehydrogenase A chain [K00016; EC 1.1.1.27]
* 122422620: L-lactate dehydrogenase B chain-like [K00016; EC 1.1.1.27]
* LDHB (122423630): L-lactate dehydrogenase B chain [K00016; EC 1.1.1.27]
* 122433908: L-lactate dehydrogenase A-like 6B [K00016; EC 1.1.1.27]
* 122438190: L-lactate dehydrogenase B chain-like [K00016; EC 1.1.1.27]
* 122438210: L-lactate dehydrogenase B chain-like [K00016; EC 1.1.1.27]
* BCL2 (122425862): apoptosis regulator Bcl-2 isoform X1 [K02161]
* CDKN1A (122429747): cyclin-dependent kinase inhibitor 1 [K06625]
* CDKN1B (122423697): cyclin-dependent kinase inhibitor 1B [K06624]
* PDHA2 (122422308): pyruvate dehydrogenase E1 component subunit alpha, testis-specific form, mitochondrial isoform X1 [K00161; EC 1.2.4.1]
* 122435300: pyruvate dehydrogenase E1 component subunit alpha [K00161; EC 1.2.4.1]
* 122435189: pyruvate dehydrogenase E1 component subunit alpha [K00161; EC 1.2.4.1]
* PDHB (122424316): pyruvate dehydrogenase E1 component subunit beta, mitochondrial [K00162; EC 1.2.4.1]
